Protein homeostasis > ubiquitin-proteasome system > ubiquitin-fold protein deconjugation > SUMO deconjugation > protease (FUG)
Punica granatum, MapMan bin assignment (PLAZA 5.0)

Identifier: 19.2.3.2.4
Parent bin: Protein homeostasis > ubiquitin-proteasome system > ubiquitin-fold protein deconjugation > SUMO deconjugation

Genes assigned to this bin (1):
- PGR083G0950
